A KEGG organism pathway
Organism: Novosphingobium olei (Prokaryotes > Bacteria > Alphaproteobacteria > Novosphingobium)
Genes are placed on KEGG's reference pathway by orthology. The organism may not use every step.
Only part of this genome's gene assignments is listed here.

Reactions:
- L-Alanine <=> Pyruvate. L-Alanine + NAD+ + H2O <=> Pyruvate + Ammonia + NADH + H+ (R00396, EC 1.4.1.1). Catalysed by alanine dehydrogenase: ald (NSDW_33650).

The pathway described above: Taurine and hypotaurine metabolism - Novosphingobium olei
KEGG pathway nol00430
Class: Metabolism > Metabolism of other amino acids
